Organism: Odoribacter splanchnicus DSM 20712. Proteins placed by automatic annotation (unreviewed entries).

Sub-pathway: L-glutamate from L-proline
Step 2 of 2: L-glutamate gamma-semialdehyde dehydrogenase (EC 1.2.1.88). Genes: Odosp_1952 (F9Z823)
  L-glutamate 5-semialdehyde + NAD(+) + H2O = L-glutamate + NADH + 2 H(+) [RHEA:30235]

Pathway: L-proline degradation into L-glutamate (amino-acid degradation) in Odoribacter splanchnicus DSM 20712.
